Pathway: Glycerolipid metabolism - Franconibacter pulveris
KEGG pathway fpul00561
Organism: Franconibacter pulveris (Prokaryotes > Bacteria > Enterobacteria > Franconibacter)
Derived from the reference map by orthology, which does not show that the pathway is active here.
Class: Metabolism > Lipid metabolism

[Reactions]
* sn-Glycerol 3-phosphate => 1-Acyl-sn-glycerol 3-phosphate. sn-Glycerol 3-phosphate + Acyl-CoA <=> 1-Acyl-sn-glycerol 3-phosphate + CoA (R00851, EC 2.3.1.15). Catalysed by glycerol-3-phosphate O-acyltransferase: plsB (ACBV55_01450).
* 1-Acyl-sn-glycerol 3-phosphate => Phosphatidate. Phosphatidate + CoA <=> 1-Acyl-sn-glycerol 3-phosphate + Acyl-CoA (R02241, EC 2.3.1.51). Catalysed by 1-acyl-sn-glycerol-3-phosphate acyltransferase: ACBV55_19055.
* Glycerol => sn-Glycerol 3-phosphate. ATP + Glycerol <=> ADP + sn-Glycerol 3-phosphate (R00847, EC 2.7.1.30). Catalysed by glycerol kinase: glpK (ACBV55_00435), ACBV55_11120.
* Acyl phosphate + sn-Glycerol 3-phosphate => 1-Acyl-sn-glycerol 3-phosphate. Acyl phosphate + sn-Glycerol 3-phosphate <=> 1-Acyl-sn-glycerol 3-phosphate + Orthophosphate (R12241, EC 2.3.1.275). Catalysed by acyl phosphate:glycerol-3-phosphate acyltransferase: plsY (ACBV55_19170).
* 1,2-Diacyl-sn-glycerol => Phosphatidate. ATP + 1,2-Diacyl-sn-glycerol <=> ADP + Phosphatidate (R02240, EC 2.7.1.107). Catalysed by diacylglycerol kinase (ATP): ACBV55_01455.
* Digalactosyl-diacylglycerol => 1,2-Diacyl-3-beta-D-galactosyl-sn-glycerol. Digalactosyl-diacylglycerol + H2O <=> 1,2-Diacyl-3-beta-D-galactosyl-sn-glycerol + D-Galactose (R04470, EC 3.2.1.22). Catalysed by alpha-galactosidase: ACBV55_04725; alpha-galactosidase: ACBV55_00320.
* Glycerol <=> Glycerone. Glycerol + NAD+ <=> Glycerone + NADH + H+ (R01034, EC 1.1.1.6). Catalysed by glycerol dehydrogenase: ACBV55_12395.
* Glycerone => Glycerone phosphate. ATP + Glycerone <=> ADP + Glycerone phosphate (R01011, EC 2.7.1.29). Catalysed by glycerone kinase: ACBV55_02430.
* D-Glyceraldehyde <=> D-Glycerate. D-Glyceraldehyde + NAD+ + H2O <=> D-Glycerate + NADH + H+ (R01752, EC 1.2.1.3). Catalysed by aldehyde dehydrogenase (NAD+): ACBV55_01775.
* D-Glycerate => 2-Phospho-D-glycerate. D-Glycerate + ATP <=> 2-Phospho-D-glycerate + ADP (R08572, EC 2.7.1.165). Catalysed by glycerate 2-kinase: ACBV55_20440.
* Glycerol <=> D-Glyceraldehyde. Glycerol + NADP+ <=> D-Glyceraldehyde + NADPH + H+ (R01041, EC 1.1.1.2). Catalysed by alcohol dehydrogenase (NADP+): ACBV55_09110, ACBV55_11040.
* Acyl-[acyl-carrier protein] => Acyl phosphate. Acyl-[acyl-carrier protein] + Orthophosphate <=> Acyl phosphate + Acyl-carrier protein (R12240, EC 2.3.1.274). Catalysed by phosphate acyltransferase: plsX (ACBV55_07960).
